A KEGG organism pathway
Organism: Acidipropionibacterium virtanenii (Prokaryotes > Bacteria > Actinomycetota > Acidipropionibacterium)
Projected from a reference pathway through KEGG orthologs, so not all of it need apply to this organism.

Genes
* rpsA (JS278_02021): 30S ribosomal protein S1 [K02945]
* rpsB (JS278_01284): 30S ribosomal protein S2 [K02967]
* rpsC (JS278_00945): 30S ribosomal protein S3 [K02982]
* rpsD (JS278_00974): 30S ribosomal protein S4 [K02986]
* rpsE (JS278_00957): 30S ribosomal protein S5 [K02988]
* rpsF (JS278_00302): 30S ribosomal protein S6 [K02990]
* rpsG (JS278_00931): 30S ribosomal protein S7 [K02992]
* rpsH (JS278_00954): 30S ribosomal protein S8 [K02994]
* rpsI (JS278_00993): 30S ribosomal protein S9 [K02996]
* rpsJ (JS278_00938): 30S ribosomal protein S10 [K02946]
* rpsK (JS278_00973): 30S ribosomal protein S11 [K02948]
* rpsL (JS278_00930): 30S ribosomal protein S12 [K02950]
* rpsM (JS278_00972): 30S ribosomal protein S13 [K02952]
* rpsZ (JS278_00953): 30S ribosomal protein S14 type Z [K02954]
* rpsO (JS278_01322): 30S ribosomal protein S15 [K02956]
* rpsP (JS278_01344): 30S ribosomal protein S16 [K02959]
* rpsQ (JS278_00948): 30S ribosomal protein S17 [K02961]
* rpsR1 (JS278_00304): 30S ribosomal protein S18 1 [K02963]
* rpsS (JS278_00943): 30S ribosomal protein S19 [K02965]
* rpsT (JS278_01949): 30S ribosomal protein S20 [K02968]
* rplA (JS278_00923): 50S ribosomal protein L1 [K02863]
* rplB (JS278_00942): 50S ribosomal protein L2 [K02886]
* rplC (JS278_00939): 50S ribosomal protein L3 [K02906]
* rplD (JS278_00940): 50S ribosomal protein L4 [K02926]
* rplE (JS278_00952): 50S ribosomal protein L5 [K02931]
* rplF (JS278_00955): 50S ribosomal protein L6 [K02933]
* rplL (JS278_00925): 50S ribosomal protein L7/L12 [K02935]
* rplI (JS278_00305): 50S ribosomal protein L9 [K02939]
* rplJ (JS278_00924): 50S ribosomal protein L10 [K02864]
* rplK (JS278_00922): 50S ribosomal protein L11 [K02867]
* rplM (JS278_00992): 50S ribosomal protein L13 [K02871]
* rplN (JS278_00950): 50S ribosomal protein L14 [K02874]
* rplO (JS278_00959): 50S ribosomal protein L15 [K02876]
* rplP (JS278_00946): 50S ribosomal protein L16 [K02878]
* rplQ (JS278_00976): 50S ribosomal protein L17 [K02879]
* rplR (JS278_00956): 50S ribosomal protein L18 [K02881]
* rplS (JS278_01351): 50S ribosomal protein L19 [K02884]
* rplT (JS278_02295): 50S ribosomal protein L20 [K02887]
* rplU (JS278_01997): 50S ribosomal protein L21 [K02888]
* rplV (JS278_00944): 50S ribosomal protein L22 [K02890]
* rplW (JS278_00941): 50S ribosomal protein L23 [K02892]
* rplX (JS278_00951): 50S ribosomal protein L24 [K02895]
* rplY (JS278_02327): 50S ribosomal protein L25 [K02897]
* rpmA (JS278_01996): 50S ribosomal protein L27 [K02899]
* rpmB (JS278_01329): 50S ribosomal protein L28 [K02902]
* rpmC (JS278_00947): 50S ribosomal protein L29 [K02904]
* rpmD (JS278_00958): 50S ribosomal protein L30 [K02907]
* rpmE (JS278_01512): 50S ribosomal protein L31 [K02909]
* rpmE2 (JS278_00556): 50S ribosomal protein L31 type B [K02909]
* rpmF (JS278_01335): 50S ribosomal protein L32 [K02911]
* rpmG2_1 (JS278_00047): 50S ribosomal protein L33 2 [K02913]
* rpmG2_2 (JS278_00914): 50S ribosomal protein L33 2 [K02913]
* rpmH (JS278_03152): 50S ribosomal protein L34 [K02914]
* rpmI (JS278_02296): 50S ribosomal protein L35 [K02916]
* rpmJ (JS278_00971): 50S ribosomal protein L36 [K02919]
* JS278_02286: 16S ribosomal RNA [K01977]
* JS278_02300: 16S ribosomal RNA [K01977]
* JS278_01384: 16S ribosomal RNA [K01977]
* JS278_02285: 23S ribosomal RNA [K01980]
* JS278_01385: 23S ribosomal RNA [K01980]
* JS278_02299: 23S ribosomal RNA [K01980]
* JS278_02284: 5S ribosomal RNA [K01985]
* JS278_01386: 5S ribosomal RNA [K01985]
* JS278_02298: 5S ribosomal RNA [K01985]

The pathway described above: Ribosome - Acidipropionibacterium virtanenii
KEGG pathway acij03010
Class: Genetic Information Processing > Translation
